Pathway: Lysosome - Chryseobacterium gallinarum
KEGG pathway cgn04142
Organism: Chryseobacterium gallinarum (Prokaryotes > Bacteria > Bacteroidota > Chryseobacterium)
The steps and any description are KEGG's general ones. This genome's genes are matched to them by orthology.
Class: Cellular Processes > Transport and catabolism

[Genes]
- OK18_01205: gliding motility protein GldJ [K13444; EC 1.8.3.7]
- OK18_12355: hypothetical protein [K24915]
- OK18_16725: glucosylceramidase [K01201; EC 3.2.1.45]
- OK18_16735: glycosyl hydrolase [K01201; EC 3.2.1.45]
- OK18_00090: alpha-L-fucosidase [K01206; EC 3.2.1.51]
- OK18_16530: alpha-L-fucosidase [K01206; EC 3.2.1.51]
- OK18_14440: beta-N-acetylhexosaminidase [K12373; EC 3.2.1.52]
- OK18_14465: beta-mannosidase [K01192; EC 3.2.1.25]
- OK18_14445: glycosylasparaginase [K01444; EC 3.5.1.26]
